Organism: Nocardioides guangzhouensis. Proteins placed by automatic annotation (unreviewed entries).

Member: phosphogluconate dehydratase (EC 4.2.1.12). Genes: edd (EKO23_08770, A0A4Q4ZF04)
  6-phospho-D-gluconate = 2-dehydro-3-deoxy-6-phospho-D-gluconate + H2O [RHEA:17277]

Pathway: Entner-Doudoroff pathway (carbohydrate metabolism) in Nocardioides guangzhouensis.
